Tetrahydromonapterin Biosynthesis (SMP0471530, PW492141)

Organism: Campylobacter gracilis RM3268
Category: Metabolite Pathway / Metabolic
Propagated by homology from SMP0002057

Summary:
This pathway demonstrates the biosynthesis of tetrahydromonapterin in E.coli. However, it is still unclear about biological role of tetrahydromonapterin. GTP cyclohydrolase 1 generates formic acid and 7,8-dihydroneopterin 3'-triphosphate with cofactor GTP and water. 7,8-dihydroneopterin 3'-triphosphate is converted to dihydromonapterin-triphosphate by d-erythro-7,8-dihydroneopterin triphosphate epimerase (folX). Later, dihydromonapterin-triphosphate is hydroxylated to dihydromethysticin, and eventually form tetrahydromonapterin via dihydromonapterin reductase (folM) with cofactor NADPH.

Proteins:
GTP cyclohydrolase 1

Genes in the diagram:
folE, tsf, CAMGR0001_0858

Compounds and other labels in the diagram:
7,8-dihydroneopterin 3'-triphosphate; Dihydromethysticin; Dihydromonapterin-triphosphate; Formic acid; Guanosine triphosphate; Hydrogen Ion; NADP; NADPH; Phosphate; Tetrahydromonapterin; Water